Positive epigenetic regulation of rRNA expression

Organism: Mus musculus
Source: Reactome R-MMU-5250913; GO: transcription initiation-coupled chromatin remodeling (GO:0045815)

Inferred computationally, by protein orthology, from the curated human pathway; names of forms and residue numbers follow that pathway's proteins.

PMID: 23063748, 16574391, 23153826, 18616426, 23150253

Parent pathway: Epigenetic regulation of gene expression
Child pathways:
- B-WICH complex positively regulates rRNA expression

Genes (sub-pathways included) (30): Actg1, Baz1b, Ddx21, Dek, Ep300, Ercc6, Gsk3b, Kat2a, Kat2b, Mybbp1a, Myo1c, Polr1a, Polr1b, Polr1c, Polr1e, Polr1f, Polr1g, Polr1h, Polr2e, Polr2f, Polr2h, Polr2k, Polr2l, Sf3b1, Smarca5, Taf1a, Taf1b, Taf1c, Taf1d, Tbp